A KEGG organism pathway
Organism: Chamaesiphon minutus (Prokaryotes > Bacteria > Cyanobacteriota > Chamaesiphon)
Projected from a reference pathway through KEGG orthologs, so not all of it need apply to this organism.

Reactions
* N-Acylsphingosine => Glucosylceramide. UDP-glucose + N-Acylsphingosine <=> UDP + Glucosylceramide (R01497, EC 2.4.1.80). Catalysed by ceramide glucosyltransferase: Cha6605_0070.
* Glucosylceramide => N-Acylsphingosine. Glucosylceramide + H2O <=> D-Glucose + N-Acylsphingosine (R01498, EC 3.2.1.45). Catalysed by non-lysosomal glucosylceramidase: Cha6605_5854.
* D-Glucosylsphingosine => Sphingosine. D-Glucosylsphingosine + H2O <=> D-Glucose + Sphingosine (R13178, EC 3.2.1.45). Catalysed by non-lysosomal glucosylceramidase: Cha6605_5854.

Compounds on the reference map, across all species
L-Serine; Palmitoyl-CoA; N-Acylsphingosine; Sphingosine; Ethanolamine phosphate; Sphingomyelin; Sphinganine; Sphinganine 1-phosphate; Glucosylceramide; Lactosylceramide; Psychosine; Galactosylceramide; 3-Dehydrosphinganine; Ceramide 1-phosphate; D-Glucosylsphingosine; Globoside; Lactosylceramide sulfate; Sphingosyl-phosphocholine; GM3; alpha-D-Galactosyl-(1->4)-beta-D-galactosyl-(1->4)-beta-D-glucosyl-(1<->1)-ceramide; N-Acetyl-D-galactosaminyl-(N-acetylneuraminyl)-D-galactosyl-D-glucosylceramide; D-Galactosyl-N-acetyl-D-galactosaminyl-(N-acetylneuraminyl)-D-galactosyl-D-glucosylceramide; Ceramide 2-aminoethylphosphonate; Ceramide phosphoethanolamine; Sphingosine 1-phosphate; Sulfatide; Digalactosylceramide; Digalactosylceramide sulfate; GM4; GA2; GA1; Dihydroceramide; Phytosphingosine; Phytoceramide; Gangliotriaosylceramide-II3 sulfate

The pathway described above: Sphingolipid metabolism - Chamaesiphon minutus
KEGG pathway cmp00600
Class: Metabolism > Lipid metabolism

Related pathways
* Glycine, serine and threonine metabolism
